Aminoacyl-tRNA biosynthesis - Corvus brachyrhynchos (American crow)
KEGG pathway cbrc00970
Organism: Corvus brachyrhynchos (American crow) (Eukaryotes > Animals > Birds > Passeriformes)
The steps and any description are KEGG's general ones. This genome's genes are matched to them by orthology.
Class: Genetic Information Processing > Translation

Reactions
L-Asparaginyl-tRNA(Asn) => L-Aspartyl-tRNA(Asn). L-Asparaginyl-tRNA(Asn) + L-Glutamate + Orthophosphate + ADP <=> L-Aspartyl-tRNA(Asn) + L-Glutamine + ATP + H2O (R04212, EC 6.3.5.6). Catalysed by aspartyl-tRNA(Asn)/glutamyl-tRNA(Gln) amidotransferase subunit A: QRSL1 (103619246); aspartyl-tRNA(Asn)/glutamyl-tRNA(Gln) amidotransferase subunit B: GATB (103617421); aspartyl-tRNA(Asn)/glutamyl-tRNA(Gln) amidotransferase subunit C: GATC (103622647).
Glutaminyl-tRNA => L-Glutamyl-tRNA(Gln). Glutaminyl-tRNA + L-Glutamate + Orthophosphate + ADP <=> L-Glutamyl-tRNA(Gln) + L-Glutamine + ATP + H2O (R03905, EC 6.3.5.7). Catalysed by aspartyl-tRNA(Asn)/glutamyl-tRNA(Gln) amidotransferase subunit A: QRSL1; aspartyl-tRNA(Asn)/glutamyl-tRNA(Gln) amidotransferase subunit B: GATB; aspartyl-tRNA(Asn)/glutamyl-tRNA(Gln) amidotransferase subunit C: GATC.
L-Proline => L-Prolyl-tRNA(Pro). ATP + L-Proline + tRNA(Pro) <=> AMP + Diphosphate + L-Prolyl-tRNA(Pro) (R03661, EC 6.1.1.15). Catalysed by bifunctional glutamyl/prolyl-tRNA synthetase: EPRS1 (103612646).
L-Glutamate => L-Glutamyl-tRNA(Glu). tRNA(Glu) + L-Glutamate + ATP <=> L-Glutamyl-tRNA(Glu) + Diphosphate + AMP (R05578, EC 6.1.1.17). Catalysed by glutamyl-tRNA synthetase: EARS2 (103615508); bifunctional glutamyl/prolyl-tRNA synthetase: EPRS1.
